Organism: Saccharum spontaneum
Source: MapMan bin assignment (PLAZA 5.0)

Genes assigned to this bin (5):
Sspon.01G0032810-1A, Sspon.01G0032810-1T, Sspon.01G0032810-2B, Sspon.01G0032810-3D, Sspon.08G0020330-1B

MapMan bin: Clade-specific metabolism > Brassicaceae > glucosinolate biosynthesis > benzenic and indolic core structure > tryptophan N-monooxygenase
Identifier: 30.1.1.6.2
Parent bin: Clade-specific metabolism > Brassicaceae > glucosinolate biosynthesis > benzenic and indolic core structure
